Organism: Tenacibaculum soleae. Proteins placed by automatic annotation (unreviewed entries).

Sub-pathway: 3-deoxy-D-manno-octulosonate from D-ribulose 5-phosphate
Step 2 of 3: 3-deoxy-8-phosphooctulonate synthase (EC 2.5.1.55). Genes: BA195_05930 (A0A1B9Y345)
  D-arabinose 5-phosphate + phosphoenolpyruvate + H2O = 3-deoxy-alpha-D-manno-2-octulosonate-8-phosphate + phosphate [RHEA:14053]

Pathway: 3-deoxy-D-manno-octulosonate biosynthesis (carbohydrate biosynthesis) in Tenacibaculum soleae.
